Organism: Sphingobium algorifonticola. Proteins placed by automatic annotation (unreviewed entries).

Member: glucosamine-1-phosphate N-acetyltransferase (EC 2.3.1.157); UDP-N-acetylglucosamine diphosphorylase (EC 2.7.7.23). Genes: glmU (ENE74_01900, A0A437JBY0)
  alpha-D-glucosamine 1-phosphate + acetyl-CoA = N-acetyl-alpha-D-glucosamine 1-phosphate + CoA + H(+) [RHEA:13725]
  N-acetyl-alpha-D-glucosamine 1-phosphate + UTP + H(+) = UDP-N-acetyl-alpha-D-glucosamine + diphosphate [RHEA:13509]

Pathway: LPS lipid A biosynthesis (bacterial outer membrane biogenesis) in Sphingobium algorifonticola.
